Organism: Chenopodium quinoa
Source: MapMan bin assignment (PLAZA 5.0)

Genes assigned to this bin (4):
- AUR62000117
- LOC110705674 (protein DETOXIFICATION 43-like)
- AUR62019297
- AUR62023065

MapMan bin: Nutrient uptake > metal homeostasis > iron > long-distance iron transport > ferric-citrate complex transporter (FRD)
Identifier: 25.4.2.5.1
Parent bin: Nutrient uptake > metal homeostasis > iron > long-distance iron transport
